# Steroid degradation - Immundisolibacter cernigliae
KEGG pathway gbi00984
Organism: Immundisolibacter cernigliae (Prokaryotes > Bacteria > other Gammaproteobacteria > Immundisolibacter)
Projected from a reference pathway through KEGG orthologs, so not all of it need apply to this organism.
Class: Metabolism > Xenobiotics biodegradation and metabolism

[Reactions]
Androstenedione => Androsta-1,4-diene-3,17-dione. Androstenedione + Acceptor <=> Androsta-1,4-diene-3,17-dione + Reduced acceptor (R09884, EC 1.3.99.4). Catalysed by 3-oxosteroid 1-dehydrogenase: PG2T_07500, PG2T_14660.
3-Hydroxy-9,10-secoandrosta-1,3,5(10)-triene-9,17-dione => 3,4-Dihydroxy-9,10-secoandrosta-1,3,5(10)-triene-9,17-dione. 3-Hydroxy-9,10-secoandrosta-1,3,5(10)-triene-9,17-dione + Reduced FMN + Oxygen <=> 3,4-Dihydroxy-9,10-secoandrosta-1,3,5(10)-triene-9,17-dione + FMN + H2O (R09819, EC 1.14.14.12). Catalysed by 3-hydroxy-9,10-secoandrosta-1,3,5(10)-triene-9,17-dione monooxygenase: PG2T_01495, PG2T_04965; 3-hydroxy-9,10-secoandrosta-1,3,5(10)-triene-9,17-dione monooxygenase reductase component: PG2T_05165.
3-Hydroxy-5,9,17-trioxo-4,5:9,10-disecoandrosta-1(10),2-dien-4-oate => 3-[(3aS,4S,7aS)-7a-Methyl-1,5-dioxo-octahydro-1H-inden-4-yl]propanoate. 3-Hydroxy-5,9,17-trioxo-4,5:9,10-disecoandrosta-1(10),2-dien-4-oate + H2O <=> 3-[(3aS,4S,7aS)-7a-Methyl-1,5-dioxo-octahydro-1H-inden-4-yl]propanoate + (2Z,4Z)-2-Hydroxyhexa-2,4-dienoate (R09883, EC 3.7.1.17). Catalysed by 4,5:9,10-diseco-3-hydroxy-5,9,17-trioxoandrosta-1(10),2-diene-4-oate hydrolase: PG2T_02180.
(25R)-3-Oxocholest-4-en-26-oyl-CoA <=> (25S)-3-Oxocholest-4-en-26-oyl-CoA (R13462, EC 5.1.99.4). Catalysed by alpha-methylacyl-CoA racemase: PG2T_03985.
2-Hydroxy-cis-hex-2,4-dienoate => 4-Hydroxy-2-oxohexanoic acid. 2-Hydroxy-cis-hex-2,4-dienoate + H2O <=> 4-Hydroxy-2-oxohexanoic acid (R05864, EC 4.2.1.132). Catalysed by 2-oxopent-4-enoate/cis-2-oxohex-4-enoate hydratase: PG2T_02230.
4-Hydroxy-2-oxohexanoic acid => Pyruvate + Propanal. Propanal + Pyruvate <=> 4-Hydroxy-2-oxohexanoic acid (R05298, EC 4.1.3.43). Catalysed by 4-hydroxy-2-oxovalerate/4-hydroxy-2-oxohexanoate aldolase: PG2T_09675.
Propanal <=> Propanoyl-CoA. Propanal + NAD+ + CoA <=> Propanoyl-CoA + NADH + H+ (R09097, EC 1.2.1.87). Catalysed by acetaldehyde/propanal dehydrogenase: PG2T_09670.
